A KEGG organism pathway
Organism: Streptomyces alboniger (Prokaryotes > Bacteria > Actinomycetota > Streptomyces)
Derived from the reference map by orthology, which does not show that the pathway is active here.

Genes
  secD (CP975_05680): protein translocase subunit SecD [K03072]
  secD (CP975_01415): protein translocase subunit SecD [K12257]
  secF (CP975_05675): protein translocase subunit SecF [K03074]
  secE (CP975_20915): preprotein translocase subunit SecE [K03073]
  secG (CP975_08245): preprotein translocase subunit SecG [K03075]
  secY (CP975_21100): preprotein translocase subunit SecY [K03076]
  yajC (CP975_05685): preprotein translocase subunit YajC [K03210]
  CP975_12875: YidC/Oxa1 family membrane protein insertase [K03217]
  yidC (CP975_17680): membrane protein insertase YidC [K03217]
  secA (CP975_13665): preprotein translocase subunit SecA [K03070; EC 7.4.2.8]
  secA (CP975_26220): preprotein translocase subunit SecA [K03070; EC 7.4.2.8]
  ftsY (CP975_25780): signal recognition particle-docking protein FtsY [K03110]
  CP975_25810: signal recognition particle protein [K03106; EC 3.6.5.4]
  CP975_06335: Sec-independent protein translocase subunit TatA [K03116]
  CP975_23350: Sec-independent protein translocase subunit TatB [K03117]
  tatC (CP975_06330): twin-arginine translocase subunit TatC [K03118]

The pathway described above: Bacterial secretion system - Streptomyces alboniger
KEGG pathway salw03070
Class: Environmental Information Processing > Membrane transport
